Carbon fixation in photosynthetic organisms in unclassified Clostridiales 5 (metagenomic species pangenome msp_0384)
Subsystem of Gut microbiome atlas model msp_0384, a genome-scale metabolic model of unclassified Clostridiales 5 (metagenomic species pangenome msp_0384). It holds 3 reactions.
The model file names no subsystems; reactions are grouped by the subsystem or pathway that their identifiers have in BiGG, VMH, KEGG or MetaCyc, so a group may be only a fragment of its pathway.

1. D-Fructose-6-phosphate D-erythrose-4-phosphate-lyase, EC 4.1.2.9, 4.1.2.22
   Phosphate + H+ + D-fructose-6-phosphate -> H2O + Acetylphosphate + D-Erythrose4-phosphate  (cytosol)

2. D-Fructose 6-phosphate:D-glyceraldehyde-3-phosphate glycolaldehyde, EC 2.2.1.1
   D-fructose-6-phosphate + Glyceraldehyde3-phosphate <-> D-Xylulose5-phosphate + D-Erythrose4-phosphate  (cytosol)

3. Sedoheptulose 1,7-bisphosphate D-glyceraldehyde-3-phosphate-lyase, EC 4.1.2.13
   Sedoheptulose 1,7-bisphosphate <-> Glycerone-phosphate + D-Erythrose4-phosphate  (cytosol)